EMBL GEMs Thioalkalivibrio paradoxus ARh 1: Fatty acid activation
Organism: Thioalkalivibrio paradoxus ARh 1
3 reactions and 2 genes.
The model file names no subsystems; reactions are grouped by the subsystem or pathway that their identifiers have in BiGG, VMH, KEGG or MetaCyc, so a group may be only a fragment of its pathway.

reaction | equation | compartment | EC | gene rule | PMID
FACOAL161: Fatty acid  CoA ligase  hexadecenoate | ATP + CoA + Hexadecenoate (n-C16:1) => AMP + Hexadecenoyl-CoA (n-C16:1CoA) + Diphosphate | cytosol | - | WP_006749109.1 | -
FACOAL181: Fatty acid  CoA ligase  octadecenoate | ATP + CoA + Octadecenoate (n-C18:1) => AMP + Octadecenoyl-CoA (n-C18:1CoA) + Diphosphate | cytosol | - | WP_006749109.1 | -
FACOAL80: Fatty-acid--CoA ligase (octanoate) | ATP + CoA + Octanoate (n-C8:0) => AMP + Octanoyl-CoA (n-C8:0CoA) + Diphosphate | cytosol | 6.2.1.3 | WP_025367678.1 | -